Organism: Oryza meridionalis
Source: OmeridionalisCyc enzyme list, placed on PMN pathways by enzyme name (computationally predicted pathway/genome database)

Reactions in order:
1. a tRNAglu + L-glutamate + ATP => an L-glutamyl-[tRNAGlu] + diphosphate + AMP (EC 6.1.1.17)
   no enzyme is linked to this step in the database
2. an L-glutamyl-[tRNAGlu] + NADPH + H+ => (S)-4-amino-5-oxopentanoate + NADP+ + a tRNAglu (EC 1.2.1.70)
   enzyme: glutamyl-tRNA reductase, encoded by OMERI10G11560
3. (S)-4-amino-5-oxopentanoate => 5-aminolevulinate (EC 5.4.3.8)
   enzyme: glutamate-1-semialdehyde aminotransferase, encoded by OMERI06G13660
4. 2 5-aminolevulinate => H+ + 2 H2O + porphobilinogen (EC 4.2.1.24)
   enzyme: porphobilinogen synthase, encoded by OMERI06G26810, OMERI02G03790
5. 4 porphobilinogen + H2O => preuroporphyrinogen + 4 ammonium (EC 2.5.1.61)
   enzyme: hydroxymethylbilane synthase, encoded by OMERI02G06080, OMERI02G06110
6. preuroporphyrinogen => uroporphyrinogen-III + H2O (EC 4.2.1.75)
   enzyme: uroporphyrinogen-III synthase, encoded by OMERI03G06130
7. uroporphyrinogen-III + 4 H+ => coproporphyrinogen III + 4 CO2 (EC 4.1.1.37)
   enzyme: uroporphyrinogen decarboxylase, encoded by OMERI01G21220, OMERI03G14840, OMERI03G14970
8. coproporphyrinogen III + dioxygen + 2 H+ => protoporphyrinogen IX + 2 CO2 + 2 H2O (EC 1.3.3.3)
   enzyme: coproporphyrinogen III oxidase, encoded by OMERI04G20520
9. protoporphyrinogen IX + 3 dioxygen => protoporphyrin IX + 3 hydrogen peroxide (EC 1.3.3.4)
   enzyme: protoporphyrinogen oxidase, encoded by OMERI12G05490, OMERI04G14270
10. protoporphyrin IX + Fe2+ => protoheme + 2 H+ (EC 4.98.1.1; location: periplasm (sensu Gram-negative Bacteria), cytosol)
   enzyme: ferrochelatase, encoded by OMERI09G03550

Genes (14): OMERI10G11560, OMERI06G13660, OMERI06G26810, OMERI02G03790, OMERI02G06080, OMERI02G06110, OMERI03G06130, OMERI01G21220, OMERI03G14840, OMERI03G14970, OMERI04G20520, OMERI12G05490, OMERI04G14270, OMERI09G03550

The pathway described above is: superpathay of heme b biosynthesis from glutamate

Identifier: PWY-5918
Pathway class: Heme b Biosynthesis
Sub-pathways: heme b biosynthesis I (aerobic); tetrapyrrole biosynthesis I (from glutamate)
Linked pathways: L-glutamate -> L-glutamate Biosynthesis
Evidence in the reference record: computational

Summary (from the reference record of this pathway):
Heme (protoheme, heme b) is an iron-containing prosthetic group found in many essential proteins including cytochromes and heme-containing globins. In addition to its role in oxidative metabolism, heme also functions as a regulatory molecule in transcription, translation, protein targeting, protein stability, and cellular differentiation. Heme is a porphyrin member of the cyclic tetrapyrroles. Even though it is biosynthesized as protoheme, different derivatives of protoheme can be formed that differ in modifications to the porphyrin ring, including how it is bound to the protein, such as heme o, heme a, heme c, and heme d. The protoheme biosynthetic pathway shown here is found in some bacteria (including Escherichia coli), archaea, and plants. In these organisms the tetrapyrrole biosynthesis pathway starts with glutamate (see above and tetrapyrrole biosynthesis I (from glutamate)). In many other organisms, including animals, fungi, apicomplexan protozoa (such as the malaria parasite Plasmodium falciparum [PMID 15144063]), and members of the α-proteobacteria, the tetrapyrrole biosynthesis pathway starts with glycine and succinyl-CoA. Both the glycine and glutamate pathways are present in the chloroplast-containing Euglena gracilis (reviewed in [PMID 13680202, 15576047, 12051904, 16093570]).
